One subsystem of AGORA2 Bacillus licheniformis HRBL 15TDI7, a genome-scale metabolic model of Bacillus licheniformis HRBL 15TDI7, version 2.01: 4 reactions and 4 genes.

- Adenine + 5-Phospho-alpha-D-ribose 1-diphosphate → AMP + Diphosphate in the cytosol. Adenine Phosphoribosyltransferase (EC 2.4.2.7, 2.4.2.8), encoded by Bacillus_licheniformis_HRBL_15TDI7__.RAST.CDS.3144. Rhea 16612; KEGG R00190; MetaNetX MNXR95482.
- Guanine + 5-Phospho-alpha-D-ribose 1-diphosphate → GMP + Diphosphate in the cytosol. Guanine Phosphoribosyltransferase (EC 2.4.2.22, 2.4.2.7, 2.4.2.8), encoded by Bacillus_licheniformis_HRBL_15TDI7__.RAST.CDS.76. Rhea 25427; KEGG R01229; MetaNetX MNXR100409.
- Hypoxanthine + 5-Phospho-alpha-D-ribose 1-diphosphate → IMP + Diphosphate in the cytosol. Hypoxanthine Phosphoribosyltransferase (Hypoxanthine) (EC 2.4.2.8), encoded by Bacillus_licheniformis_HRBL_15TDI7__.RAST.CDS.76. Rhea 17976; KEGG R01132; MetaNetX MNXR100752.
- 5-Phospho-alpha-D-ribose 1-diphosphate + uracil → Diphosphate + UMP in the cytosol. uracil phosphoribosyltransferase (EC 2.4.2.9), encoded by (Bacillus_licheniformis_HRBL_15TDI7__.RAST.CDS.1709 or Bacillus_licheniformis_HRBL_15TDI7__.RAST.CDS.4159) and Bacillus_licheniformis_HRBL_15TDI7__.RAST.CDS.1709. KEGG R00966; MetaNetX MNXR105142.

Subsystem: Nucleotide salvage pathway